Organism: Quercus lobata
Source: MapMan bin assignment (PLAZA 5.0)

Genes assigned to this bin (2):
- LOC115979435 (trafficking protein particle complex subunit 4-like)
- LOC115977264 (trafficking protein particle complex subunit 4-like)

MapMan bin: Vesicle trafficking > ER export trafficking > vesicle tethering > TRAPP-I tethering complex > component TRAPPC4/TRS23
Identifier: 22.1.3.1.4
Parent bin: Vesicle trafficking > ER export trafficking > vesicle tethering > TRAPP-I tethering complex
